Organism: Pan troglodytes

Ligands in cell-cell communication lists:
1. CD226: listed by ConnectomeDB2025; inferred from the human pair; PMID 15607800
2. CD96: listed by ConnectomeDB2025; inferred from the human pair; PMID 17971293
3. TIGIT: listed by ConnectomeDB2025; inferred from the human pair; PMID 19011627, 19815499
4. VTN: listed by ConnectomeDB2025; inferred from the human pair; PMID 11437656

Receptor: PVR